Gluconeogenesis in Zeaxanthinibacter enoshimensis

Class: Carbohydrate biosynthesis. Proteins placed by automatic annotation (unreviewed entries).

Member: glucose-6-phosphate isomerase (EC 5.3.1.9). Genes: pgi (CLV82_0932, A0A4R6TNI1)
  alpha-D-glucose 6-phosphate = beta-D-fructose 6-phosphate [RHEA:11816]
Member: triose-phosphate isomerase (EC 5.3.1.1). Genes: tpiA (CLV82_2586, A0A4R6TH01)
  D-glyceraldehyde 3-phosphate = dihydroxyacetone phosphate [RHEA:18585]
Member: phosphoenolpyruvate carboxykinase (ATP) (EC 4.1.1.49). Genes: pckA (CLV82_1044, A0A4R6TRN0)
  oxaloacetate + ATP = phosphoenolpyruvate + ADP + CO2 [RHEA:18617]
Member: pyruvate carboxylase (EC 6.4.1.1). Genes: CLV82_1477 (A0A4R6TLU5)
  hydrogencarbonate + pyruvate + ATP = oxaloacetate + ADP + phosphate + H(+) [RHEA:20844]
